Organism: Yoonia litorea. Proteins placed by automatic annotation (unreviewed entries).

Sub-pathway: L-alanine and anthranilate from L-kynurenine
Step 1 of 1: kynureninase (EC 3.7.1.3). Genes: kynU (SAMN05444714_0838, A0A1I6LRU1)
  3-hydroxy-L-kynurenine + H2O = 3-hydroxyanthranilate + L-alanine + H(+) [RHEA:25143]
  L-kynurenine + H2O = anthranilate + L-alanine + H(+) [RHEA:16813]

Pathway: L-kynurenine degradation (amino-acid degradation) in Yoonia litorea.
